Malonyl-CoA biosynthesis in Actinokineospora iranica

Class: Lipid metabolism. Proteins placed by automatic annotation (unreviewed entries).

Sub-pathway: malonyl-CoA from acetyl-CoA
Step 1 of 1: acetyl-CoA carboxytransferase (EC 2.1.3.15). Genes: accA (SAMN05216174_107245, A0A1G6S6D8), accD (SAMN05216174_10897, A0A1G6SRB2), accA (SAMN05216174_11024, A0A1G6TZA5), SAMN05216174_111237 (A0A1G6V664)
  N(6)-carboxybiotinyl-L-lysyl-[protein] + acetyl-CoA = N(6)-biotinyl-L-lysyl-[protein] + malonyl-CoA [RHEA:54728]
